MapMan bin: Coenzyme metabolism > iron-sulfur cluster assembly machinery > plastidial SUF system > assembly phase > SUF-SE sulfur transfer complex
Species: Brachypodium distachyon
Database: MapMan bin assignment (PLAZA 5.0)
Identifier: 7.11.1.1.2
Parent bin: Coenzyme metabolism > iron-sulfur cluster assembly machinery > plastidial SUF system > assembly phase
Child terms with annotated genes: Coenzyme metabolism > iron-sulfur cluster assembly machinery > plastidial SUF system > assembly phase > SUF-SE sulfur transfer complex > cysteine desulfurase component NFS2 (1); Coenzyme metabolism > iron-sulfur cluster assembly machinery > plastidial SUF system > assembly phase > SUF-SE sulfur transfer complex > component SUF-E1 (1); Coenzyme metabolism > iron-sulfur cluster assembly machinery > plastidial SUF system > assembly phase > SUF-SE sulfur transfer complex > cysteine desulfurase activator component SUF-E2/3 (1)

Coenzyme metabolism > iron-sulfur cluster assembly machinery > plastidial SUF system > assembly phase > SUF-SE sulfur transfer complex > cysteine desulfurase component NFS2 (1):
LOC100829643

Coenzyme metabolism > iron-sulfur cluster assembly machinery > plastidial SUF system > assembly phase > SUF-SE sulfur transfer complex > component SUF-E1 (1):
- LOC100824233 (sufE-like protein 1, chloroplastic/mitochondrial)

Coenzyme metabolism > iron-sulfur cluster assembly machinery > plastidial SUF system > assembly phase > SUF-SE sulfur transfer complex > cysteine desulfurase activator component SUF-E2/3 (1):
LOC100835587
